Organism: Daucus carota
Source: MapMan bin assignment (PLAZA 5.0)

Violaxanthin de-epoxidase (1):
DCAR_013654

Zeaxanthin epoxidase (2):
DCAR_015695, DCAR_025735

MapMan bin: Photosynthesis > photophosphorylation > photosystem II > photosynthetic acclimation > non-photochemical quenching (NPQ) > qE/qZ-type quenching > xanthophyll cycle
Identifier: 1.1.1.5.3.1.2
Parent bin: Photosynthesis > photophosphorylation > photosystem II > photosynthetic acclimation > non-photochemical quenching (NPQ) > qE/qZ-type quenching
Child terms with annotated genes: Photosynthesis > photophosphorylation > photosystem II > photosynthetic acclimation > non-photochemical quenching (NPQ) > qE/qZ-type quenching > xanthophyll cycle > violaxanthin de-epoxidase (VDE) (1); Photosynthesis > photophosphorylation > photosystem II > photosynthetic acclimation > non-photochemical quenching (NPQ) > qE/qZ-type quenching > xanthophyll cycle > zeaxanthin epoxidase (ZEP) (2)
